One subsystem of Path2Models BMID000000140964, a genome-scale metabolic model of Vitis vinifera: 15 reactions and 23 genes.
The model assigns no subsystems; reactions are grouped by the KEGG pathway of their KEGG reaction, so a group may be only a fragment of its pathway. Arrows are two-way because the pipeline did not curate directions.

reaction | equation | compartment | EC | gene rule | PMID
MNXR59986_i | UDP + MNXM4136 <-> UDP-N-acetyl-alpha-D-glucosamine(2-) + MNXM7900 | intracellular | 2.4.1.143 | LOC100240895 | -
R05984_c | 2 H2O + MNXM9313 <-> 2 D-mannopyranose + MNXM7900 | intracellular | 3.2.1.114 | LOC100243903 | -
R05982_c | 4 H2O + MNXM6479 <-> 4 D-mannopyranose + MNXM9328 | intracellular | 3.2.1.113 | LOC100242790 or LOC100243430 or LOC100852827 | -
R05983_c | UDP + MNXM9313 <-> UDP-N-acetyl-alpha-D-glucosamine(2-) + MNXM9328 | intracellular | 2.4.1.101 | LOC100243059 | -
UDP-N-acetyl-D-glucosamine:N-acetyl-D-glucosaminyl diphosphodolichol N-acetyl-D-glucosaminyltransferase | H(+) + UDP + N,N'-Diacetylchitobiosyldiphosphodolichol <-> UDP-N-acetyl-alpha-D-glucosamine(2-) + N-Acetyl-D-glucosaminyldiphosphodolichol | intracellular | 2.4.1.141 | LOC100262464 or LOC100264877 or LOC100267547 | -
alpha 1,2-mannosyloligosaccharide alpha-D-mannohydrolase | H2O + MNXM6479 <-> D-mannopyranose + MNXM7899 | intracellular | 3.2.1.113 | LOC100242790 or LOC100243430 or LOC100852827 | -
R05976_c | Dolichyl diphosphate + MNXM9288 <-> Protein asparagine + MNXM9308 | intracellular | 2.4.99.18 | LOC100232931 or LOC100261650 or LOC100243455 or LOC100244523 or LOC100248126 or LOC100249589 or LOC100250299 or LOC100265958 | -
MNXR36298_i | Dolichyl phosphate + MNXM9273 <-> Dolichyl phosphate D-mannose + MNXM9265 | intracellular | 2.4.1.260 | LOC100253051 | -
R06258_c | Dolichyl phosphate + MNXM9262 <-> Dolichyl phosphate D-mannose + (alpha-D-Mannosyl)4-beta-D-mannosyl-diacetylchitobiosyldiphosphodolichol | intracellular | 2.4.1.258 | LOC100253790 | -
R06261_c | Dolichyl phosphate D-mannose + MNXM9273 <-> (alpha-D-Mannosyl)8-beta-D-mannosyl-diacetylchitobiosyldiphosphodolichol + Dolichyl phosphate | intracellular | 2.4.1.261 | LOC100245221 | -
glycosyl transferase family 1 protein | GDP-alpha-D-mannose + MNXM9326 <-> GDP(2-) + (alpha-D-Mannosyl)4-beta-D-mannosyl-diacetylchitobiosyldiphosphodolichol | intracellular | 2.4.1.131 | LOC100250164 | -
GDPmannose:glycolipid 1,3-alpha-D-mannosyltransferase | GDP(2-) + alpha-D-Mannosyl-beta-D-mannosyl-diacetylchitobiosyldiphosphodolichol <-> beta-D-Mannosyldiacetylchitobiosyldiphosphodolichol + GDP-alpha-D-mannose | intracellular | 2.4.1.132 | LOC100248737 | -
GDPmannose:chitobiosyldiphosphodolichol beta-D-mannosyltransferase | GDP(2-) + beta-D-Mannosyldiacetylchitobiosyldiphosphodolichol <-> N,N'-Diacetylchitobiosyldiphosphodolichol + GDP-alpha-D-mannose | intracellular | 2.4.1.142 | LOC100247296 | -
GDP-mannose:glycolipid 1,2-alpha-D-mannosyltransferase | GDP-alpha-D-mannose + MNXM9296 <-> GDP(2-) + MNXM9326 | intracellular | 2.4.1.131 | LOC100250164 | -
GDP-D-mannose:D-Man-alpha-(1->3)-D-Man-beta-(1->4)-D-GlcNAc-beta-(1->4)-D-GlcNAc-diphosphodolichol alpha-6-mannosyltransferase | GDP(2-) + MNXM9296 <-> alpha-D-Mannosyl-beta-D-mannosyl-diacetylchitobiosyldiphosphodolichol + GDP-alpha-D-mannose | intracellular | 2.4.1.257 | LOC100248737 | -

Genes: LOC100262464, LOC100264877, LOC100267547, LOC100253051, LOC100253790, LOC100240895, LOC100243903, LOC100242790, LOC100243430, LOC100852827, LOC100250164, LOC100232931, LOC100261650, LOC100243455, LOC100244523, LOC100248126, LOC100249589, LOC100250299, LOC100265958, LOC100248737, LOC100247296, LOC100245221, LOC100243059

Subsystem: Various types of N-glycan biosynthesis